Organism: Musa acuminata
Source: MapMan bin assignment (PLAZA 5.0)

Ferric-citrate complex transporter (4):
Ma03_g31000, Ma04_g06950, Ma08_g31780, Ma11_g18130

Ferric cation chelator protein (1):
Ma03_g19040

Chelator nicotianamine transporter (3):
Ma05_g11310 Ma06_g37320 Ma09_g08740

MapMan bin: Nutrient uptake > metal homeostasis > iron > long-distance iron transport
Identifier: 25.4.2.5
Parent bin: Nutrient uptake > metal homeostasis > iron
Child terms with annotated genes: Nutrient uptake > metal homeostasis > iron > long-distance iron transport > ferric-citrate complex transporter (FRD) (4); Nutrient uptake > metal homeostasis > iron > long-distance iron transport > ferric cation chelator protein (FPN) (1); Nutrient uptake > metal homeostasis > iron > long-distance iron transport > metal chelator nicotianamine transporter (TCR) (3)
